Pathway: Tryptophan metabolism - Rothia amarae
KEGG pathway rama00380
Organism: Rothia amarae (Prokaryotes > Bacteria > Actinomycetota > Rothia)
The steps and any description are KEGG's general ones. This genome's genes are matched to them by orthology.
Only part of this genome's gene assignments is listed here.
Class: Metabolism > Amino acid metabolism

Reactions:
- 2-Oxoadipate => Glutaryl-CoA. 2-Oxoadipate + CoA + NAD+ <=> Glutaryl-CoA + CO2 + NADH + H+ (R01933, EC 1.2.1.-). Catalysed by dihydrolipoyl dehydrogenase: lpdA (IDM48_07040).
